(S)-3-hydroxy-3-methylglutaryl-CoA degradation in Pseudohalioglobus lutimaris

Class: Metabolic intermediate metabolism. Proteins placed by automatic annotation (unreviewed entries).

Sub-pathway: acetoacetate from (S)-3-hydroxy-3-methylglutaryl-CoA
Step 1 of 1: hydroxymethylglutaryl-CoA lyase (EC 4.1.3.4). Genes: C0039_11740 (A0A2N5X2F4)
  (3S)-3-hydroxy-3-methylglutaryl-CoA = acetoacetate + acetyl-CoA [RHEA:24404]
